Pantothenate and CoA biosynthesis - Hymenobacter cellulosilyticus
KEGG pathway hcu00770
Organism: Hymenobacter cellulosilyticus (Prokaryotes > Bacteria > Bacteroidota > Hymenobacter)
Projected from a reference pathway through KEGG orthologs, so not all of it need apply to this organism.
Class: Metabolism > Metabolism of cofactors and vitamins

[Coenzyme A biosynthesis, pantothenate => CoA (module M00120, complete in this genome)]
1. Pantothenate => D-4'-Phosphopantothenate. ATP + Pantothenate <=> ADP + D-4'-Phosphopantothenate (R03018, EC 2.7.1.33). Catalysed by type III pantothenate kinase: MUN79_05380.
2. D-4'-Phosphopantothenate => (R)-4'-Phosphopantothenoyl-L-cysteine. CTP + D-4'-Phosphopantothenate + L-Cysteine <=> CMP + Diphosphate + (R)-4'-Phosphopantothenoyl-L-cysteine (R04231, EC 6.3.2.5). Catalysed by phosphopantothenoylcysteine decarboxylase / phosphopantothenate---cysteine ligase: MUN79_11710.
3. (R)-4'-Phosphopantothenoyl-L-cysteine => Pantetheine 4'-phosphate. (R)-4'-Phosphopantothenoyl-L-cysteine <=> Pantetheine 4'-phosphate + CO2 (R03269, EC 4.1.1.36). Catalysed by phosphopantothenoylcysteine decarboxylase / phosphopantothenate---cysteine ligase: MUN79_11710.
4. Pantetheine 4'-phosphate <=> Dephospho-CoA. ATP + Pantetheine 4'-phosphate <=> Diphosphate + Dephospho-CoA (R03035, EC 2.7.7.3). Catalysed by pantetheine-phosphate adenylyltransferase: coaD (MUN79_24430).
5. Dephospho-CoA => CoA. ATP + Dephospho-CoA <=> ADP + CoA (R00130, EC 2.7.1.24). Catalysed by dephospho-CoA kinase: coaE (MUN79_05680).

[Pyrimidine degradation, uracil => beta-alanine, thymine => 3-aminoisobutanoate (module M00046, complete in this genome)]
1. Uracil <=> 5,6-Dihydrouracil. 5,6-Dihydrouracil + NAD+ <=> Uracil + NADH + H+ (R00977, EC 1.3.1.1). Catalysed by dihydropyrimidine dehydrogenase (NAD+) subunit PreT: MUN79_14600; dihydropyrimidine dehydrogenase (NAD+) subunit PreA: preA (MUN79_14605).
2. 5,6-Dihydrouracil => 3-Ureidopropionate. 5,6-Dihydrouracil + H2O <=> 3-Ureidopropionate (R02269, EC 3.5.2.2). Catalysed by dihydropyrimidinase: hydA (MUN79_14590).
3. 3-Ureidopropionate => beta-Alanine. 3-Ureidopropionate + H2O <=> beta-Alanine + CO2 + Ammonia (R00905, EC 3.5.1.6). Catalysed by beta-ureidopropionase: MUN79_14595.
4. New starting compound: Thymine => (R)-5,6-Dihydrothymine. (R)-5,6-Dihydrothymine + NAD+ <=> Thymine + NADH + H+ (R11026, EC 1.3.1.1). Catalysed by dihydropyrimidine dehydrogenase (NAD+) subunit PreT: MUN79_14600; dihydropyrimidine dehydrogenase (NAD+) subunit PreA: preA.
5. (R)-5,6-Dihydrothymine => (R)-3-Ureidoisobutyrate. (R)-5,6-Dihydrothymine + H2O <=> (R)-3-Ureidoisobutyrate (R03055, EC 3.5.2.2). Catalysed by dihydropyrimidinase: hydA.
6. (R)-3-Ureidoisobutyrate => (R)-3-Amino-2-methylpropanoate. (R)-3-Ureidoisobutyrate + H2O <=> (R)-3-Amino-2-methylpropanoate + CO2 + Ammonia (R04666, EC 3.5.1.6). Catalysed by beta-ureidopropionase: MUN79_14595.

[Pantothenate biosynthesis, valine/L-aspartate => pantothenate (module M00119, partly present)]
1. L-Valine <=> 3-Methyl-2-oxobutanoic acid. L-Valine + 2-Oxoglutarate <=> 3-Methyl-2-oxobutanoic acid + L-Glutamate (R01214, EC 2.6.1.42). Catalysed by branched-chain amino acid aminotransferase: MUN79_27570.
2. 3-Methyl-2-oxobutanoic acid => 2-Dehydropantoate. 5,10-Methylenetetrahydrofolate + 3-Methyl-2-oxobutanoic acid + H2O <=> Tetrahydrofolate + 2-Dehydropantoate (R01226, EC 2.1.2.11). Catalysed by 3-methyl-2-oxobutanoate hydroxymethyltransferase: panB (MUN79_26970).
3. 2-Dehydropantoate <=> (R)-Pantoate. (R)-Pantoate + NADP+ <=> 2-Dehydropantoate + NADPH + H+ (R02472, EC 1.1.1.169). Catalysed by 2-dehydropantoate 2-reductase: MUN79_23870.
4. New starting compound: L-Aspartate => beta-Alanine. L-Aspartate <=> beta-Alanine + CO2 (R00489, EC 4.1.1.11). Catalysed by aspartate 1-decarboxylase: MUN79_05490.
5. (R)-Pantoate + beta-Alanine => Pantothenate. Reaction R02473. No gene is listed for this step.

[Further reactions]
* Acyl-carrier protein => Pantetheine 4'-phosphate + Apo-[acyl-carrier protein]. Acyl-carrier protein + H2O <=> Pantetheine 4'-phosphate + Apo-[acyl-carrier protein] (R01623, EC 3.1.4.14). Catalysed by acyl carrier protein phosphodiesterase: MUN79_20755.
* Pyruvate => (S)-2-Acetolactate. (S)-2-Acetolactate + CO2 <=> 2 Pyruvate (R00226, EC 2.2.1.6). Catalysed by acetolactate synthase I/III small subunit: ilvN (MUN79_27555).
* (S)-2-Acetolactate => (R)-2,3-Dihydroxy-3-methylbutanoate. (R)-2,3-Dihydroxy-3-methylbutanoate + NADP+ <=> (S)-2-Acetolactate + NADPH + H+ (R04439, EC 1.1.1.86). Catalysed by ketol-acid reductoisomerase: ilvC (MUN79_27550).
* (R)-2,3-Dihydroxy-3-methylbutanoate => 3-Methyl-2-oxobutanoic acid. (R)-2,3-Dihydroxy-3-methylbutanoate <=> 3-Methyl-2-oxobutanoic acid + H2O (R04441, EC 4.2.1.9). Catalysed by dihydroxy-acid dehydratase: ilvD (MUN79_27565).
* Pantetheine => Pantetheine 4'-phosphate. ATP + Pantetheine <=> ADP + Pantetheine 4'-phosphate (R02971, EC 2.7.1.33). Catalysed by type III pantothenate kinase: MUN79_05380.
* N-((R)-Pantothenoyl)-L-cysteine => (R)-4'-Phosphopantothenoyl-L-cysteine. ATP + N-((R)-Pantothenoyl)-L-cysteine <=> ADP + (R)-4'-Phosphopantothenoyl-L-cysteine (R04391, EC 2.7.1.33). Catalysed by type III pantothenate kinase: MUN79_05380.

[Modules complete in this genome]
* Pyrimidine degradation, uracil => beta-alanine, thymine => 3-aminoisobutanoate (M00046)
* Coenzyme A biosynthesis, pantothenate => CoA (M00120)
